IMP biosynthesis via de novo pathway in Bradyrhizobium stylosanthis

Class: Purine metabolism. Proteins placed by automatic annotation (unreviewed entries).

Sub-pathway: IMP from 5-formamido-1-(5-phospho-D-ribosyl)imidazole-4-carboxamide
Step 1 of 1: IMP cyclohydrolase (EC 3.5.4.10); phosphoribosylaminoimidazolecarboxamide formyltransferase (EC 2.1.2.3). Genes: purH (FBZ96_1011104, A0A560EDD5)
  IMP + H2O = 5-formamido-1-(5-phospho-D-ribosyl)imidazole-4-carboxamide [RHEA:18445]
  (6R)-10-formyltetrahydrofolate + 5-amino-1-(5-phospho-beta-D-ribosyl)imidazole-4-carboxamide = 5-formamido-1-(5-phospho-D-ribosyl)imidazole-4-carboxamide + (6S)-5,6,7,8-tetrahydrofolate [RHEA:22192]

Sub-pathway: N(1)-(5-phospho-D-ribosyl)glycinamide from 5-phospho-alpha-D-ribose 1-diphosphate
Step 1 of 2: amidophosphoribosyltransferase (EC 2.4.2.14). Genes: purF (FBZ96_102603, A0A560E412)
  5-phospho-beta-D-ribosylamine + L-glutamate + diphosphate = 5-phospho-alpha-D-ribose 1-diphosphate + L-glutamine + H2O [RHEA:14905]
Step 2 of 2: phosphoribosylamine--glycine ligase (EC 6.3.4.13). Genes: purD (FBZ96_10144, A0A560EA70)
  5-phospho-beta-D-ribosylamine + glycine + ATP = N(1)-(5-phospho-beta-D-ribosyl)glycinamide + ADP + phosphate + H(+) [RHEA:17453]

Sub-pathway: N(2)-formyl-N(1)-(5-phospho-D-ribosyl)glycinamide from N(1)-(5-phospho-D-ribosyl)glycinamide (10-formyl THF route)
Step 1 of 1: phosphoribosylglycinamide formyltransferase 1 (EC 2.1.2.2). Genes: purN (FBZ96_102681, A0A560E4D3)
  N(1)-(5-phospho-beta-D-ribosyl)glycinamide + (6R)-10-formyltetrahydrofolate = N(2)-formyl-N(1)-(5-phospho-beta-D-ribosyl)glycinamide + (6S)-5,6,7,8-tetrahydrofolate + H(+) [RHEA:15053]

Sub-pathway: 5-amino-1-(5-phospho-D-ribosyl)imidazole from N(2)-formyl-N(1)-(5-phospho-D-ribosyl)glycinamide
Step 1 of 2: phosphoribosylformylglycinamidine synthase (EC 6.3.5.3). Genes: purS (FBZ96_103521, A0A560DX72), purL (FBZ96_103510, A0A560DX90)
  N(2)-formyl-N(1)-(5-phospho-beta-D-ribosyl)glycinamide + L-glutamine + ATP + H2O = 2-formamido-N(1)-(5-O-phospho-beta-D-ribosyl)acetamidine + L-glutamate + ADP + phosphate + H(+) [RHEA:17129]
Step 1 of 2: phosphoribosylformylglycinamidine synthase (EC 6.3.5.3); glutaminase (EC 3.5.1.2). Genes: purQ (FBZ96_103519, A0A560DXB4)
  N(2)-formyl-N(1)-(5-phospho-beta-D-ribosyl)glycinamide + L-glutamine + ATP + H2O = 2-formamido-N(1)-(5-O-phospho-beta-D-ribosyl)acetamidine + L-glutamate + ADP + phosphate + H(+) [RHEA:17129]
  L-glutamine + H2O = L-glutamate + NH4(+) [RHEA:15889]
Step 2 of 2: phosphoribosylformylglycinamidine cyclo-ligase (EC 6.3.3.1). Genes: purM (FBZ96_102680, A0A560E4C4)
  2-formamido-N(1)-(5-O-phospho-beta-D-ribosyl)acetamidine + ATP = 5-amino-1-(5-phospho-beta-D-ribosyl)imidazole + ADP + phosphate + H(+) [RHEA:23032]

Sub-pathway: 5-amino-1-(5-phospho-D-ribosyl)imidazole-4-carboxylate from 5-amino-1-(5-phospho-D-ribosyl)imidazole (N5-CAIR route)
Step 1 of 2: 5-(carboxyamino)imidazole ribonucleotide synthase (EC 6.3.4.18). Genes: purK (FBZ96_109257, A0A560D9H6)
  5-amino-1-(5-phospho-beta-D-ribosyl)imidazole + hydrogencarbonate + ATP = 5-carboxyamino-1-(5-phospho-D-ribosyl)imidazole + ADP + phosphate + 2 H(+) [RHEA:19317]
Step 2 of 2: 5-(carboxyamino)imidazole ribonucleotide mutase (EC 5.4.99.18). Genes: purE (FBZ96_109258, A0A560D9W1)
  5-carboxyamino-1-(5-phospho-D-ribosyl)imidazole + H(+) = 5-amino-1-(5-phospho-D-ribosyl)imidazole-4-carboxylate [RHEA:13193]

Sub-pathway: 5-amino-1-(5-phospho-D-ribosyl)imidazole-4-carboxamide from 5-amino-1-(5-phospho-D-ribosyl)imidazole-4-carboxylate
Step 1 of 2: phosphoribosylaminoimidazolesuccinocarboxamide synthase (EC 6.3.2.6). Genes: purC (FBZ96_103522, A0A560DXF6), purC (FBZ96_101824, A0A560ECC1)
  5-amino-1-(5-phospho-D-ribosyl)imidazole-4-carboxylate + L-aspartate + ATP = (2S)-2-[5-amino-1-(5-phospho-beta-D-ribosyl)imidazole-4-carboxamido]succinate + ADP + phosphate + 2 H(+) [RHEA:22628]
Step 2 of 2: adenylosuccinate lyase (EC 4.3.2.2). Genes: FBZ96_103526 (A0A560DXF8)
  (2S)-2-[5-amino-1-(5-phospho-beta-D-ribosyl)imidazole-4-carboxamido]succinate = 5-amino-1-(5-phospho-beta-D-ribosyl)imidazole-4-carboxamide + fumarate [RHEA:23920]
  N(6)-(1,2-dicarboxyethyl)-AMP = fumarate + AMP [RHEA:16853]

Sub-pathway: formate from 10-formyl-5,6,7,8-tetrahydrofolate
Step 1 of 1: formyltetrahydrofolate deformylase (EC 3.5.1.10). Genes: purU (FBZ96_103760, A0A560DXY7)
  (6R)-10-formyltetrahydrofolate + H2O = (6S)-5,6,7,8-tetrahydrofolate + formate + H(+) [RHEA:19833]
